Organism: Phoenicopterus ruber ruber. Proteins placed by automatic annotation (unreviewed entries).

Sub-pathway: S-adenosyl-L-methionine from L-methionine
Step 1 of 1: methionine adenosyltransferase (EC 2.5.1.6). Genes: N337_05376 (A0A091U084), N337_10285 (A0A091U6U2)
  L-methionine + ATP + H2O = S-adenosyl-L-methionine + phosphate + diphosphate [RHEA:21080]

Not placed at a step:
Other members. Genes: N337_08331 (A0A091U9U8)

Pathway: S-adenosyl-L-methionine biosynthesis (amino-acid biosynthesis) in Phoenicopterus ruber ruber.
